Organism: Glycine max
Source: MapMan bin assignment (PLAZA 5.0)

Genes assigned to this bin (2):
- LOC100776797 (protein UNUSUAL FLORAL ORGANS)
- LOC100805253 (protein UNUSUAL FLORAL ORGANS)

MapMan bin: Protein homeostasis > ubiquitin-proteasome system > ubiquitin-fold protein conjugation > Cullin-based ubiquitylation complexes > SKP1-CUL1-FBX (SCF) E3 ubiquitin ligase complexes > F-BOX substrate adaptor activities > substrate adaptor (UFO)
Identifier: 19.2.2.8.1.4.1
Parent bin: Protein homeostasis > ubiquitin-proteasome system > ubiquitin-fold protein conjugation > Cullin-based ubiquitylation complexes > SKP1-CUL1-FBX (SCF) E3 ubiquitin ligase complexes > F-BOX substrate adaptor activities
